Lipopolysaccharide biosynthesis - Flavobacterium pallidum
KEGG pathway fpal00540
Organism: Flavobacterium pallidum (Prokaryotes > Bacteria > Bacteroidota > Flavobacterium)
The steps and any description are KEGG's general ones. This genome's genes are matched to them by orthology.
Class: Metabolism > Glycan biosynthesis and metabolism

[KDO2-lipid A biosynthesis, Raetz pathway, LpxL-LpxM type (module M00060, partly present)]
1) UDP-N-acetyl-alpha-D-glucosamine => UDP-3-O-(3-hydroxytetradecanoyl)-N-acetylglucosamine. (3R)-3-Hydroxytetradecanoyl-[acyl-carrier protein] + UDP-N-acetyl-alpha-D-glucosamine <=> Acyl-carrier protein + UDP-3-O-(3-hydroxytetradecanoyl)-N-acetylglucosamine (R04567, EC 2.3.1.129). Catalysed by UDP-N-acetylglucosamine acyltransferase: HYN49_11800.
2) UDP-3-O-(3-hydroxytetradecanoyl)-N-acetylglucosamine => UDP-3-O-(3-hydroxytetradecanoyl)-D-glucosamine. UDP-3-O-(3-hydroxytetradecanoyl)-N-acetylglucosamine + H2O <=> UDP-3-O-(3-hydroxytetradecanoyl)-D-glucosamine + Acetate (R04587, EC 3.5.1.108). Catalysed by UDP-3-O-[3-hydroxymyristoyl] N-acetylglucosamine deacetylase / 3-hydroxyacyl-[acyl-carrier-protein] dehydratase: HYN49_11805.
3) UDP-3-O-(3-hydroxytetradecanoyl)-D-glucosamine => UDP-2,3-bis(3-hydroxytetradecanoyl)glucosamine. UDP-3-O-(3-hydroxytetradecanoyl)-D-glucosamine + (3R)-3-Hydroxytetradecanoyl-[acyl-carrier protein] <=> UDP-2,3-bis(3-hydroxytetradecanoyl)glucosamine + Acyl-carrier protein (R04550, EC 2.3.1.191). Catalysed by UDP-3-O-[3-hydroxymyristoyl] glucosamine N-acyltransferase: HYN49_11790, lpxD (HYN49_11810), lpxD (HYN49_11655).
4) UDP-2,3-bis(3-hydroxytetradecanoyl)glucosamine => Lipid X. UDP-2,3-bis(3-hydroxytetradecanoyl)glucosamine + H2O <=> UMP + Lipid X (R04549, EC 3.6.1.54). Catalysed by UDP-2,3-diacylglucosamine hydrolase: HYN49_04195.
5) UDP-2,3-bis(3-hydroxytetradecanoyl)glucosamine + Lipid X => Lipid A disaccharide. UDP-2,3-bis(3-hydroxytetradecanoyl)glucosamine + Lipid X <=> UDP + Lipid A disaccharide (R04606, EC 2.4.1.182). Catalysed by lipid-A-disaccharide synthase: HYN49_05895.
6) Lipid A disaccharide => 2,3,2'3'-Tetrakis(3-hydroxytetradecanoyl)-D-glucosaminyl-1,6-beta-D-glucosamine 1,4'-bisphosphate. ATP + Lipid A disaccharide <=> ADP + 2,3,2'3'-Tetrakis(3-hydroxytetradecanoyl)-D-glucosaminyl-1,6-beta-D-glucosamine 1,4'-bisphosphate (R04657, EC 2.7.1.130). Catalysed by tetraacyldisaccharide 4'-kinase: lpxK (HYN49_07470).
7) 2,3,2'3'-Tetrakis(3-hydroxytetradecanoyl)-D-glucosaminyl-1,6-beta-D-glucosamine 1,4'-bisphosphate => 3-Deoxy-D-manno-octulosonyl-lipid IV(A). 2,3,2'3'-Tetrakis(3-hydroxytetradecanoyl)-D-glucosaminyl-1,6-beta-D-glucosamine 1,4'-bisphosphate + CMP-3-deoxy-D-manno-octulosonate <=> 3-Deoxy-D-manno-octulosonyl-lipid IV(A) + CMP (R04658, EC 2.4.99.12). Catalysed by 3-deoxy-D-manno-octulosonic-acid transferase: HYN49_01700.
8) 3-Deoxy-D-manno-octulosonyl-lipid IV(A) => KDO2-lipid IVA. 3-Deoxy-D-manno-octulosonyl-lipid IV(A) + CMP-3-deoxy-D-manno-octulosonate <=> KDO2-lipid IVA + CMP (R05074, EC 2.4.99.13). Catalysed by 3-deoxy-D-manno-octulosonic-acid transferase: HYN49_01700.
9) KDO2-lipid IVA => Lauroyl-KDO2-lipid IV(A). Dodecanoyl-[acyl-carrier protein] + KDO2-lipid IVA <=> Lauroyl-KDO2-lipid IV(A) + Acyl-carrier protein (R05146, EC 2.3.1.241). Catalysed by Kdo2-lipid IVA lauroyltransferase/acyltransferase: HYN49_13825.
10) Lauroyl-KDO2-lipid IV(A) => KDO2-lipid A. Reaction R05075. No gene is listed for this step.

[Further reactions]
4'-Dephosphorylated 1-PEtN-KDO-lipid A => H. pylori KDO-lipid A. 4'-Dephosphorylated 1-PEtN-KDO-lipid A + H2O <=> H. pylori KDO-lipid A + (R)-3-(Tetradecanoyloxy)hexadecanoic acid (R12204, EC 3.1.1.-). Catalysed by lipid A 3-O-deacylase: HYN49_04120.
KDO2-lipid A => 3'-O-Deacylated KDO2-lipid A. KDO2-lipid A + H2O <=> 3'-O-Deacylated KDO2-lipid A + (R)-3-(Tetradecanoyloxy)tetradecanoic acid (R12196, EC 3.1.1.-). Catalysed by lipid A 3-O-deacylase: HYN49_04120.
D-Arabinose 5-phosphate => 3-Deoxy-D-manno-octulosonate 8-phosphate. 3-Deoxy-D-manno-octulosonate 8-phosphate + Orthophosphate <=> Phosphoenolpyruvate + D-Arabinose 5-phosphate + H2O (R03254, EC 2.5.1.55). Catalysed by 2-dehydro-3-deoxyphosphooctonate aldolase (KDO 8-P synthase): HYN49_12940.
3-Deoxy-D-manno-octulosonate 8-phosphate => 3-Deoxy-D-manno-octulosonate. 3-Deoxy-D-manno-octulosonate 8-phosphate + H2O <=> 3-Deoxy-D-manno-octulosonate + Orthophosphate (R03350, EC 3.1.3.45). Catalysed by 3-deoxy-D-manno-octulosonate 8-phosphate phosphatase (KDO 8-P phosphatase): HYN49_11990.
3-Deoxy-D-manno-octulosonate => CMP-3-deoxy-D-manno-octulosonate. CTP + 3-Deoxy-D-manno-octulosonate <=> Diphosphate + CMP-3-deoxy-D-manno-octulosonate (R03351, EC 2.7.7.38). Catalysed by 3-deoxy-manno-octulosonate cytidylyltransferase (CMP-KDO synthetase): HYN49_00295, kdsB (HYN49_13915).
Octadecanoyl-[acyl-carrier protein] + H. pylori KDO2-lipid IVA <=> Stearoyl-KDO2-lipid IVA + Acyl-carrier protein (R12193, EC 2.3.1.-). Catalysed by Kdo2-lipid IVA lauroyltransferase/acyltransferase: HYN49_13825.
D-Arabinose 5-phosphate <=> D-Ribulose 5-phosphate (R01530, EC 5.3.1.13). Catalysed by arabinose-5-phosphate isomerase: HYN49_07135.
3-Deoxy-D-manno-octulosonyl-lipid IV(A) + CMP-3-deoxy-D-manno-octulosonate <=> Di[3-deoxy-D-manno-octulosonyl]-lipid IV(A) + CMP (R06285, EC 2.4.99.13). Catalysed by 3-deoxy-D-manno-octulosonic-acid transferase: HYN49_01700.

[Other genes on the map]
HYN49_03695: hypothetical protein [K02847; EC 2.4.99.26]
